Organism: Eragrostis curvula
Source: MapMan bin assignment (PLAZA 5.0)

Genes assigned to this bin (2):
- EJB05_09749
- EJB05_39347

MapMan bin: Coenzyme metabolism > tetrapyrrol biosynthesis > protoporphyrin IX formation > coproporphyrinogen III oxidase activities > oxygen-dependent coproporphyrinogen III oxidase (HemF)
Identifier: 7.12.4.2.1
Parent bin: Coenzyme metabolism > tetrapyrrol biosynthesis > protoporphyrin IX formation > coproporphyrinogen III oxidase activities
